AMP biosynthesis via de novo pathway in Pontibacter ummariensis

Class: Purine metabolism. Proteins placed by automatic annotation (unreviewed entries).

Sub-pathway: AMP from IMP
Step 1 of 2: adenylosuccinate synthase (EC 6.3.4.4). Genes: purA (SAMN06296052_13245, A0A239KWF0)
  IMP + L-aspartate + GTP = N(6)-(1,2-dicarboxyethyl)-AMP + GDP + phosphate + 2 H(+) [RHEA:15753]
Step 2 of 2: adenylosuccinate lyase (EC 4.3.2.2). Genes: SAMN06296052_107173 (A0A239F0Y6)
  N(6)-(1,2-dicarboxyethyl)-AMP = fumarate + AMP [RHEA:16853]
  (2S)-2-[5-amino-1-(5-phospho-beta-D-ribosyl)imidazole-4-carboxamido]succinate = 5-amino-1-(5-phospho-beta-D-ribosyl)imidazole-4-carboxamide + fumarate [RHEA:23920]
